Organism: Zea mays
Source: MaizeCyc Gramene table (computationally predicted pathway/genome database)

Steps:
1. formate + NAD+ => CO2 + NADH (EC 1.17.1.9)
   enzyme: Formate dehydrogenase, encoded by GBWI-68098, GBWI-81231, GBWI-72879, GBWI-52067, GBWI-56567, GBWI-87117, GBWI-65386

Genes (7): GBWI-68098, GBWI-81231, GBWI-72879, GBWI-52067, GBWI-56567, GBWI-87117, GBWI-65386

This is the pathway formate oxidation to CO2

Identifier: PWY-1881
Pathway class: C1 Compound Utilization and Assimilation; Chemoautotrophic Energy Metabolism
Evidence in the reference record: computational
